One subsystem of Xam_rpfCGH_CSM_DEGs_workspace (davidoctaviobotero/Xpm_metabolic_model), a genome-scale metabolic model of Xanthomonas phaseoli pv. manihotis str. CIO151: 5 reactions and 4 genes.
The model file names no subsystems; reactions are grouped by the subsystem or pathway that their identifiers have in BiGG, VMH, KEGG or MetaCyc, so a group may be only a fragment of its pathway.

- H+ + NADH + Crotonoyl-CoA -> NAD+ + Butanoyl-CoA in the cytosol. Acyl-CoA dehydrogenase (butanoyl-CoA) (EC 1.3.1.44, 1.3.1.9, 1.3.99.2), encoded by 1185660.4.peg.2776 or 1185660.4.peg.1419.
- H+ + NADH + Trans-Hex-2-enoyl-CoA -> NAD+ + Hexanoyl-CoA (n-C6:0CoA) in the cytosol. Acyl-CoA dehydrogenase (hexanoyl-CoA) (EC 1.3.1.44), encoded by 1185660.4.peg.2776.
- H+ + NADH + Trans-Oct-2-enoyl-CoA -> NAD+ + Octanoyl-CoA (n-C8:0CoA) in the cytosol. Acyl-CoA dehydrogenase (octanoyl-CoA) (EC 1.3.99.3), encoded by 1185660.4.peg.2776.
- H+ + NADH + Trans-Tetradec-2-enoyl-CoA -> NAD+ + Tetradecanoyl-CoA (n-C14:0CoA) in the cytosol. Acyl-CoA dehydrogenase (tetradecanoyl-CoA) (EC 1.3.99.3), encoded by 1185660.4.peg.2776.
- ATP C10H12N5O13P3 + CoA + Tetradecanoate (n-C14:0) -> Diphosphate + AMP C10H12N5O7P + Tetradecanoyl-CoA (n-C14:0CoA) in the cytosol. Fatty acid  CoA ligase  tetradecanoate, encoded by 1185660.4.peg.1922 or 1185660.4.peg.3392.

Genes: 1185660.4.peg.2776, 1185660.4.peg.1419, 1185660.4.peg.1922, 1185660.4.peg.3392

Subsystem: Fatty Acid Degradation